Heme synthesis in Paeniclostridium sordellii UMC178
Subsystem of AGORA2 Paeniclostridium sordellii UMC178, a genome-scale metabolic model of Paeniclostridium sordellii UMC178, version 2.01. It holds 5 reactions and 5 genes.
Reactions are grouped by the subsystem they have in other AGORA2 strains.

reaction | equation | compartment | EC | gene rule | PMID
CPPPGO: Coproporphyrinogen Oxidase (O2 Required) | Coproporphyrinogen III + 2 H+ + O2 → 2 CO2 + 2 H2O + Protoporphyrinogen IX | cytoplasm | 1.3.3.3 | Paeniclostridium_sordellii_UMC178__.RAST.CDS.243 | -
G1SAT: glutamate-1-semialdehyde aminotransferase | L-Glutamate 1-semialdehyde ⇌ 5-Amino-4-oxopentanoate | cytoplasm | 5.4.3.8 | Paeniclostridium_sordellii_UMC178__.RAST.CDS.1780 | -
PPBNGS: Porphobilinogen Synthase | 2 5-Amino-4-oxopentanoate → 2 H2O + H+ + Porphobilinogen | cytoplasm | 4.2.1.24 | Paeniclostridium_sordellii_UMC178__.RAST.CDS.1779 | -
HMBS: Hydroxymethylbilane Synthase | H2O + 4 Porphobilinogen → Hydroxymethylbilane + 4 Ammonium | cytoplasm | 2.5.1.61, 4.3.1.8 | Paeniclostridium_sordellii_UMC178__.RAST.CDS.1777 | -
UPP3S: Uroporphyrinogen-Iii Synthase | Hydroxymethylbilane → H2O + Uroporphyrinogen III | cytoplasm | 4.2.1.75 | Paeniclostridium_sordellii_UMC178__.RAST.CDS.1778 | -

Genes: Paeniclostridium_sordellii_UMC178__.RAST.CDS.243, Paeniclostridium_sordellii_UMC178__.RAST.CDS.1780, Paeniclostridium_sordellii_UMC178__.RAST.CDS.1777, Paeniclostridium_sordellii_UMC178__.RAST.CDS.1779, Paeniclostridium_sordellii_UMC178__.RAST.CDS.1778